# Multi-process regulation > phosphatidylinositol and inositol phosphate system > biosynthesis > phosphatidylinositol kinase activities

Organism: Cenchrus purpureus
Source: MapMan bin assignment (PLAZA 5.0)

Multi-process regulation > phosphatidylinositol and inositol phosphate system > biosynthesis > phosphatidylinositol kinase activities > phosphatidylinositol 3-kinase (VPS34) (3):
GWHGAORA012532 GWHGAORA037835 GWHGAORA036197

Multi-process regulation > phosphatidylinositol and inositol phosphate system > biosynthesis > phosphatidylinositol kinase activities > phosphatidylinositol 4-kinase activities (16):
- GWHGAORA004064
- GWHGAORA007808
- GWHGAORA011146
- GWHGAORA011681
- GWHGAORA011846
- GWHGAORA013555
- GWHGAORA016248
- GWHGAORA016551
- GWHGAORA020896
- GWHGAORA033041
- GWHGAORA036764
- GWHGAORA039036
- GWHGAORA042342
- GWHGAORA047959
- GWHGAORA056698
- GWHGAORA063540

Multi-process regulation > phosphatidylinositol and inositol phosphate system > biosynthesis > phosphatidylinositol kinase activities > phosphatidylinositol 4-phosphate 5-kinase (PIP5K) (22):
GWHGAORA001189, GWHGAORA005851, GWHGAORA006032, GWHGAORA010625, GWHGAORA018495, GWHGAORA018496, GWHGAORA019317, GWHGAORA019334, GWHGAORA027013, GWHGAORA027020, GWHGAORA027585, GWHGAORA028720, GWHGAORA042938, GWHGAORA049834, GWHGAORA051291, GWHGAORA051313, GWHGAORA051323, GWHGAORA055370, GWHGAORA056012, GWHGAORA057473, GWHGAORA057487, GWHGAORA057838

Multi-process regulation > phosphatidylinositol and inositol phosphate system > biosynthesis > phosphatidylinositol kinase activities > phosphatidylinositol 3-phosphate 5-kinase (FAB1) (21):
GWHGAORA001968, GWHGAORA001981, GWHGAORA002155, GWHGAORA008180, GWHGAORA013907, GWHGAORA013973, GWHGAORA015607, GWHGAORA016608, GWHGAORA020836, GWHGAORA030739, GWHGAORA035446, GWHGAORA035460, GWHGAORA036418, GWHGAORA036514, GWHGAORA036561, GWHGAORA045626, GWHGAORA047564, GWHGAORA056629, GWHGAORA058584, GWHGAORA063742, GWHGAORA064812

Multi-process regulation > phosphatidylinositol and inositol phosphate system > biosynthesis > phosphatidylinositol kinase activities > phosphatidylinositol 3,5-bisphosphate biosynthesis scaffold protein (VAC14) (3):
- GWHGAORA055121
- GWHGAORA026786
- GWHGAORA026780

Identifier: 27.5.1.4
Parent bin: Multi-process regulation > phosphatidylinositol and inositol phosphate system > biosynthesis
Child terms with annotated genes: Multi-process regulation > phosphatidylinositol and inositol phosphate system > biosynthesis > phosphatidylinositol kinase activities > phosphatidylinositol 3-kinase (VPS34) (3); Multi-process regulation > phosphatidylinositol and inositol phosphate system > biosynthesis > phosphatidylinositol kinase activities > phosphatidylinositol 4-kinase activities (16); Multi-process regulation > phosphatidylinositol and inositol phosphate system > biosynthesis > phosphatidylinositol kinase activities > phosphatidylinositol 4-phosphate 5-kinase (PIP5K) (22); Multi-process regulation > phosphatidylinositol and inositol phosphate system > biosynthesis > phosphatidylinositol kinase activities > phosphatidylinositol 3-phosphate 5-kinase (FAB1) (21); Multi-process regulation > phosphatidylinositol and inositol phosphate system > biosynthesis > phosphatidylinositol kinase activities > phosphatidylinositol 3,5-bisphosphate biosynthesis scaffold protein (VAC14) (3)
